Terpenoid backbone biosynthesis - Culex quinquefasciatus (southern house mosquito)
KEGG pathway cqu00900
Organism: Culex quinquefasciatus (southern house mosquito) (Eukaryotes > Animals > Insects > Diptera)
Projected from a reference pathway through KEGG orthologs, so not all of it need apply to this organism.
Class: Metabolism > Metabolism of terpenoids and polyketides

Terpenoids, also known as isoprenoids, are a large class of natural products consisting of isoprene (C5) units. There are two biosynthetic pathways, the mevalonate pathway and the non-mevalonate pathway or the MEP/DOXP pathway, for the terpenoid building blocks: isopentenyl diphosphate (IPP) and dimethylallyl diphosphate (DMAPP). The action of prenyltransferases then generates higher-order building blocks: geranyl diphosphate (GPP), farsenyl diphosphate (FPP), and geranylgeranyl diphosphate (GGPP), which are the precursors of monoterpenoids (C10), sesquiterpenoids (C15), and diterpenoids (C20), respectively. Condensation of these building blocks gives rise to the precursors of sterols (C30) and carotenoids (C40). The MEP/DOXP pathway is absent in higher animals and fungi, but in green plants the MEP/DOXP and mevalonate pathways co-exist in separate cellular compartments. The MEP/DOXP pathway, operating in the plastids, is responsible for the formation of essential oil monoterpenes and linalyl acetate, some sesquiterpenes, diterpenes, and carotenoids and phytol. The mevalonate pathway, operating in the cytosol, gives rise to triterpenes, sterols, and most sesquiterpenes.

## C5 isoprenoid biosynthesis, mevalonate pathway (module M00095, complete in this genome)
(1) Acetyl-CoA <=> Acetoacetyl-CoA. 2 Acetyl-CoA <=> CoA + Acetoacetyl-CoA (R00238, EC 2.3.1.9). Catalysed by acetyl-CoA C-acetyltransferase: CpipJ_CPIJ015227, CpipJ_CPIJ015618, CpipJ_CPIJ019232.
(2) Acetoacetyl-CoA + Acetyl-CoA => (S)-3-Hydroxy-3-methylglutaryl-CoA. (S)-3-Hydroxy-3-methylglutaryl-CoA + CoA <=> Acetyl-CoA + H2O + Acetoacetyl-CoA (R01978, EC 2.3.3.10). Catalysed by hydroxymethylglutaryl-CoA synthase: CpipJ_CPIJ002065.
(3) (S)-3-Hydroxy-3-methylglutaryl-CoA => (R)-Mevalonate. (R)-Mevalonate + CoA + 2 NADP+ <=> (S)-3-Hydroxy-3-methylglutaryl-CoA + 2 NADPH + 2 H+ (R02082, EC 1.1.1.34). Catalysed by hydroxymethylglutaryl-CoA reductase (NADPH): CpipJ_CPIJ004077.
(4) (R)-Mevalonate => (R)-5-Phosphomevalonate. ATP + (R)-Mevalonate <=> ADP + (R)-5-Phosphomevalonate (R02245, EC 2.7.1.36). Catalysed by mevalonate kinase: CpipJ_CPIJ004201.
(5) (R)-5-Phosphomevalonate => (R)-5-Diphosphomevalonate. ATP + (R)-5-Phosphomevalonate <=> ADP + (R)-5-Diphosphomevalonate (R03245, EC 2.7.4.2). Catalysed by phosphomevalonate kinase: CpipJ_CPIJ015413.
(6) (R)-5-Diphosphomevalonate => Isopentenyl diphosphate. ATP + (R)-5-Diphosphomevalonate <=> ADP + Orthophosphate + Isopentenyl diphosphate + CO2 (R01121, EC 4.1.1.33). Catalysed by diphosphomevalonate decarboxylase: CpipJ_CPIJ003140.
(7) Isopentenyl diphosphate <=> Dimethylallyl diphosphate (R01123, EC 5.3.3.2). Catalysed by isopentenyl-diphosphate Delta-isomerase: CpipJ_CPIJ017833.

## C10-C20 isoprenoid biosynthesis, bacteria (module M00364, partly present)
(1) Dimethylallyl diphosphate + Isopentenyl diphosphate => Geranyl diphosphate. Dimethylallyl diphosphate + Isopentenyl diphosphate <=> Diphosphate + Geranyl diphosphate (R01658, EC 2.5.1.1). Catalysed by farnesyl diphosphate synthase: CpipJ_CPIJ000077, CpipJ_CPIJ000078, CpipJ_CPIJ000079.
(2) Geranyl diphosphate + Isopentenyl diphosphate => trans,trans-Farnesyl diphosphate. Geranyl diphosphate + Isopentenyl diphosphate <=> Diphosphate + trans,trans-Farnesyl diphosphate (R02003, EC 2.5.1.10). Catalysed by farnesyl diphosphate synthase: CpipJ_CPIJ000077, CpipJ_CPIJ000078, CpipJ_CPIJ000079.
(3) trans,trans-Farnesyl diphosphate + Isopentenyl diphosphate => Geranylgeranyl diphosphate. Reaction R02061. No gene is listed for this step.

## Further reactions
- trans,trans-Farnesyl diphosphate => ditrans,polycis-Polyprenyl diphosphate. trans,trans-Farnesyl diphosphate + n Isopentenyl diphosphate <=> ditrans,polycis-Polyprenyl diphosphate + n Diphosphate (R05556, EC 2.5.1.87). Catalysed by ditrans,polycis-polyprenyl diphosphate synthase: CpipJ_CPIJ002032, CpipJ_CPIJ002033; dehydrodolichyl diphosphate syntase complex subunit NUS1: CpipJ_CPIJ016411.
- (2E,6E)-Farnesol <=> 2-trans,6-trans-Farnesal. (2E,6E)-Farnesol + NADP+ <=> 2-trans,6-trans-Farnesal + NADPH + H+ (R03264, EC 1.1.1.216). Catalysed by NADP+-dependent farnesol dehydrogenase: CpipJ_CPIJ001561, CpipJ_CPIJ002517, CpipJ_CPIJ002522, CpipJ_CPIJ004598, CpipJ_CPIJ004599, CpipJ_CPIJ004600, CpipJ_CPIJ004601, CpipJ_CPIJ004602, CpipJ_CPIJ004603, CpipJ_CPIJ005654, CpipJ_CPIJ005655, CpipJ_CPIJ005656, CpipJ_CPIJ016920, CpipJ_CPIJ016921, CpipJ_CPIJ016922, CpipJ_CPIJ016923, CpipJ_CPIJ020041.
- trans,trans-Farnesyl diphosphate => all-trans-Decaprenyl diphosphate. trans,trans-Farnesyl diphosphate + 7 Isopentenyl diphosphate <=> all-trans-Decaprenyl diphosphate + 7 Diphosphate (R09249, EC 2.5.1.91). Catalysed by decaprenyl-diphosphate synthase subunit 1: CpipJ_CPIJ008090; decaprenyl-diphosphate synthase subunit 2: CpipJ_CPIJ016309, CpipJ_CPIJ016310, CpipJ_CPIJ016311.
- trans,trans-Farnesyl diphosphate => S-Farnesyl protein. trans,trans-Farnesyl diphosphate + Protein-cysteine <=> S-Farnesyl protein + Diphosphate (R09844, EC 2.5.1.58). Catalysed by protein farnesyltransferase/geranylgeranyltransferase type-1 subunit alpha: CpipJ_CPIJ000805.
- S-Farnesyl protein => Protein C-terminal S-farnesyl-L-cysteine. S-Farnesyl protein + H2O <=> Protein C-terminal S-farnesyl-L-cysteine + Peptide (R09845, EC 3.4.24.84). Catalysed by STE24 endopeptidase: CpipJ_CPIJ007755; intramembrane prenyl-peptidase: CpipJ_CPIJ002690.
- Protein C-terminal S-farnesyl-L-cysteine => Protein C-terminal S-farnesyl-L-cysteine methyl ester. S-Adenosyl-L-methionine + Protein C-terminal S-farnesyl-L-cysteine <=> S-Adenosyl-L-homocysteine + Protein C-terminal S-farnesyl-L-cysteine methyl ester (R04496, EC 2.1.1.100). Catalysed by protein-S-isoprenylcysteine O-methyltransferase: CpipJ_CPIJ014820.

## Compounds on the reference map, across all species
Pyruvate; Acetyl-CoA; D-Glyceraldehyde 3-phosphate; Isopentenyl diphosphate; Dimethylallyl diphosphate; Acetoacetyl-CoA; Geranyl diphosphate; Geranylgeranyl diphosphate; (S)-3-Hydroxy-3-methylglutaryl-CoA; (R)-Mevalonate; trans,trans-Farnesyl diphosphate; (R)-5-Phosphomevalonate; (2E,6E)-Farnesol; (R)-5-Diphosphomevalonate; all-trans-Hexaprenyl diphosphate; cis-1,4-Polyisoprene; 2-trans,6-trans-Farnesal; all-trans-Nonaprenyl diphosphate; all-trans-Octaprenyl diphosphate; all-trans-Heptaprenyl diphosphate; all-trans-Pentaprenyl diphosphate; Protein C-terminal S-farnesyl-L-cysteine; di-trans,poly-cis-Undecaprenyl diphosphate; Protein C-terminal S-farnesyl-L-cysteine methyl ester; Phytyl diphosphate; ditrans,polycis-Polyprenyl diphosphate; Polyprenol; 2-C-Methyl-D-erythritol 4-phosphate; 4-(Cytidine 5'-diphospho)-2-C-methyl-D-erythritol; 2-Phospho-4-(cytidine 5'-diphospho)-2-C-methyl-D-erythritol; 1-Deoxy-D-xylulose 5-phosphate; 2-C-Methyl-D-erythritol 2,4-cyclodiphosphate; 1-Hydroxy-2-methyl-2-butenyl 4-diphosphate; Isoprene; 2-cis,6-trans-Farnesyl diphosphate; all-trans-Decaprenyl diphosphate; trans,octacis-Decaprenyl diphosphate; Farnesylcysteine; 2-cis,6-cis-Farnesyl diphosphate; tritrans,heptacis-Undecaprenyl diphosphate; trans,polycis-Polyprenyl diphosphate; S-Farnesyl protein; trans,trans-Farnesyl phosphate; Isopentenyl phosphate; (R)-Mevalonate 3-phosphate; (R)-Mevalonate 3,5-bisphosphate; trans-Anhydromevalonate 5-phosphate

## Modules complete in this genome
- C5 isoprenoid biosynthesis, mevalonate pathway (M00095)

## Related pathways
- Glycolysis / Gluconeogenesis; Steroid biosynthesis; Ubiquinone and other terpenoid-quinone biosynthesis; Cysteine and methionine metabolism; N-Glycan biosynthesis
